glutamate-glutamine shuttle

Organism: Zea mays CML52
Source: MaizeGDB_E2P2_CML52 E2P2 pathway table (computationally predicted pathway/genome database)

Identifier: PWY-7061
Pathway class: Photosynthesis
Linked pathways: ammonia -> photorespiration
Evidence in the reference record: experimental
References: PMID 15273293

Summary (from the reference record of this pathway):
In plants photorespiratory glycine oxidation in leaf mitochondria yields ammonium in large amounts. The excessive amount of cytotoxic ammonia inside mitochondria is refixed into glutamate in the chloroplasts [PMID 19555410] since the critical enzyme glutamate synthase (GOGAT) is exclusively located in the chloroplasts. However our knowledge about how ammonia is shuffled from mitochondria into chloroplasts is incomplete. The original thoughts are that ammonia itself is either actively or passively transported into chloroplasts and it is in the chloroplasts where ammonia is refixed. Two other proposals emerged since the discovery of a mitochondrial localized glutamine synthase which suggested that ammonia is refixed into glutamine within mitochondria [PMID 15273293] and transported, in the form of either glutamine [PMID 16143558] or citrulline [PMID 15273293, 8278506] into chloroplasts thereafter. In the form of citrulline, the ornithine-citrulline shuttle not only transfers ammonia from mitochondria to chloroplasts, it also simultaneously transfers one molecule of CO2 that is released from photorespiration back into chloroplasts for refixation. However, this proposed dual-functional shuttle comes with an energy cost. Comparing to the conventional proposal of direct ammonia transfer, it would consume two additional molecules of ATP. On the other hand, the glutamine-glutamate shuttle although only transfers ammonia would not cost any additional energy [PMID 16143558]. Up to date, there is not enough evidence to distinguish which one(s) of the three scenarios operate in vivo.

Steps:
1. L-glutamate [in] => L-glutamate [out] (TRANS-RXN-232; location: mitochondrial lumen to cytosol)
   no enzyme is linked to this step in the database
   follows step 6
2. ammonium + L-glutamate + ATP => H+ + L-glutamine + ADP + phosphate (EC 6.3.1.2; GLUTAMINESYN-RXN)
   enzyme: glutamine synthetase, encoded by Zm00019ab009700, Zm00019ab045790, Zm00019ab053570, Zm00019ab058300, Zm00019ab062780, Zm00019ab168250, Zm00019ab180110, Zm00019ab243570, Zm00019ab308390, Zm00019ab386120, Zm00019ab386140, Zm00019ab418810, Zm00019ab422750
3. L-glutamine [in] => L-glutamine [out] (TRANS-RXN-231; location: cytosol to mitochondrial lumen)
   no enzyme is linked to this step in the database
4. L-glutamine [in] => L-glutamine [out] (TRANS-RXN-233; location: chloroplast stroma to cytosol)
   no enzyme is linked to this step in the database
5. 2-oxoglutarate + L-glutamine + 2 reduced ferredoxin [iron-sulfur] cluster + 2 H+ => 2 L-glutamate + 2 oxidized ferredoxin [iron-sulfur] cluster (EC 1.4.7.1; GLUTAMATE-SYNTHASE-FERREDOXIN-RXN)
   enzyme: glutamate synthase (ferredoxin), encoded by Zm00019ab317500
6. L-glutamate [in] => L-glutamate [out] (TRANS-RXN-234; location: cytosol to chloroplast stroma)
   no enzyme is linked to this step in the database

Genes (14): Zm00019ab009700, Zm00019ab045790, Zm00019ab053570, Zm00019ab058300, Zm00019ab062780, Zm00019ab168250, Zm00019ab180110, Zm00019ab243570, Zm00019ab308390, Zm00019ab386120, Zm00019ab386140, Zm00019ab418810, Zm00019ab422750, Zm00019ab317500
